Lysine metabolism in Streptococcus lutetiensis ERR2230054
Subsystem of AGORA2 Streptococcus lutetiensis ERR2230054, a genome-scale metabolic model of Streptococcus lutetiensis ERR2230054, version 2.01. It holds 5 reactions and 4 genes.

reaction | equation | compartment | EC | gene rule | PMID
ACEDIPIT: Acetyl-L,L-diaminopimelate aminotransferase | 2-Oxoglutarate + N6-Acetyl-LL-2,6-diaminoheptanedioate <=> N Acetyl L 2 amino 6 oxopimelate + L-glutamate | cytosol | 2.6.1.- | ERR2230054.contigs.RAST.CDS.862 | -
SDPTA: succinyldiaminopimelate transaminase | 2-Oxoglutarate + N-Succinyl-LL-2,6-diaminoheptanedioate <=> L-glutamate + N-Succinyl-2-L-amino-6-oxoheptanedioate | cytosol | 2.6.1.17 | ERR2230054.contigs.RAST.CDS.997 | -
DAPDAi: N-acetyl-L,L-diaminopimelate deacetylase irreversible | H2O + N6-Acetyl-LL-2,6-diaminoheptanedioate => LL-2,6-Diaminoheptanedioate + Acetate | cytosol | - | ERR2230054.contigs.RAST.CDS.119 | -
DAPDC: diaminopimelate decarboxylase | meso-2,6-Diaminoheptanedioate + H+ => CO2 + L-lysine | cytosol | 4.1.1.20 | ERR2230054.contigs.RAST.CDS.1800 | -
L2A6ODs: L-2-Amino-6-oxopimelate conversion to 2,3,4,5-Tetrahydrodipicolinate (spontaneous) | L-2-Amino-6-oxopimelate => H2O + H+ + 2,3,4,5-Tetrahydrodipicolinate | cytosol | - | - | -

Genes: ERR2230054.contigs.RAST.CDS.862, ERR2230054.contigs.RAST.CDS.119, ERR2230054.contigs.RAST.CDS.1800, ERR2230054.contigs.RAST.CDS.997